# Pantothenate and CoA biosynthesis - Sulfitobacter mediterraneus
KEGG pathway smed00770
Organism: Sulfitobacter mediterraneus (Prokaryotes > Bacteria > Alphaproteobacteria > Sulfitobacter)
Projected from a reference pathway through KEGG orthologs, so not all of it need apply to this organism.
Class: Metabolism > Metabolism of cofactors and vitamins

## Coenzyme A biosynthesis, pantothenate => CoA (module M00120, complete in this genome)
1) Pantothenate => D-4'-Phosphopantothenate. ATP + Pantothenate <=> ADP + D-4'-Phosphopantothenate (R03018, EC 2.7.1.33). Catalysed by type III pantothenate kinase: JNX03_06115.
2) D-4'-Phosphopantothenate => (R)-4'-Phosphopantothenoyl-L-cysteine. CTP + D-4'-Phosphopantothenate + L-Cysteine <=> CMP + Diphosphate + (R)-4'-Phosphopantothenoyl-L-cysteine (R04231, EC 6.3.2.5). Catalysed by phosphopantothenoylcysteine decarboxylase / phosphopantothenate---cysteine ligase: coaBC (JNX03_15450).
3) (R)-4'-Phosphopantothenoyl-L-cysteine => Pantetheine 4'-phosphate. (R)-4'-Phosphopantothenoyl-L-cysteine <=> Pantetheine 4'-phosphate + CO2 (R03269, EC 4.1.1.36). Catalysed by phosphopantothenoylcysteine decarboxylase / phosphopantothenate---cysteine ligase: coaBC.
4) Pantetheine 4'-phosphate <=> Dephospho-CoA. ATP + Pantetheine 4'-phosphate <=> Diphosphate + Dephospho-CoA (R03035, EC 2.7.7.3). Catalysed by pantetheine-phosphate adenylyltransferase: coaD (JNX03_03095).
5) Dephospho-CoA => CoA. ATP + Dephospho-CoA <=> ADP + CoA (R00130, EC 2.7.1.24). Catalysed by dephospho-CoA kinase: JNX03_13490.

## Pyrimidine degradation, uracil => beta-alanine, thymine => 3-aminoisobutanoate (module M00046, complete in this genome)
1) Uracil <=> 5,6-Dihydrouracil. 5,6-Dihydrouracil + NAD+ <=> Uracil + NADH + H+ (R00977, EC 1.3.1.1). Catalysed by dihydropyrimidine dehydrogenase (NAD+) subunit PreT: JNX03_15635; dihydropyrimidine dehydrogenase (NAD+) subunit PreA: preA (JNX03_15645).
2) 5,6-Dihydrouracil => 3-Ureidopropionate. 5,6-Dihydrouracil + H2O <=> 3-Ureidopropionate (R02269, EC 3.5.2.2). Catalysed by dihydropyrimidinase: hydA (JNX03_15675), hydA (JNX03_17010).
3) 3-Ureidopropionate => beta-Alanine. 3-Ureidopropionate + H2O <=> beta-Alanine + CO2 + Ammonia (R00905, EC 3.5.1.6). Catalysed by beta-ureidopropionase / N-carbamoyl-L-amino-acid hydrolase: JNX03_15125, JNX03_15660.
4) New starting compound: Thymine => (R)-5,6-Dihydrothymine. (R)-5,6-Dihydrothymine + NAD+ <=> Thymine + NADH + H+ (R11026, EC 1.3.1.1). Catalysed by dihydropyrimidine dehydrogenase (NAD+) subunit PreT: JNX03_15635; dihydropyrimidine dehydrogenase (NAD+) subunit PreA: preA.
5) (R)-5,6-Dihydrothymine => (R)-3-Ureidoisobutyrate. (R)-5,6-Dihydrothymine + H2O <=> (R)-3-Ureidoisobutyrate (R03055, EC 3.5.2.2). Catalysed by dihydropyrimidinase: hydA.
6) (R)-3-Ureidoisobutyrate => (R)-3-Amino-2-methylpropanoate. (R)-3-Ureidoisobutyrate + H2O <=> (R)-3-Amino-2-methylpropanoate + CO2 + Ammonia (R04666, EC 3.5.1.6). Catalysed by beta-ureidopropionase / N-carbamoyl-L-amino-acid hydrolase: JNX03_15125, JNX03_15660.

## Pantothenate biosynthesis, valine/L-aspartate => pantothenate (module M00119, partly present)
1) L-Valine <=> 3-Methyl-2-oxobutanoic acid. L-Valine + 2-Oxoglutarate <=> 3-Methyl-2-oxobutanoic acid + L-Glutamate (R01214, EC 2.6.1.42). Catalysed by branched-chain amino acid aminotransferase: JNX03_12795, JNX03_16485, JNX03_18215.
2) 3-Methyl-2-oxobutanoic acid => 2-Dehydropantoate. 5,10-Methylenetetrahydrofolate + 3-Methyl-2-oxobutanoic acid + H2O <=> Tetrahydrofolate + 2-Dehydropantoate (R01226, EC 2.1.2.11). Catalysed by 3-methyl-2-oxobutanoate hydroxymethyltransferase: JNX03_17350.
3) 2-Dehydropantoate <=> (R)-Pantoate. (R)-Pantoate + NADP+ <=> 2-Dehydropantoate + NADPH + H+ (R02472, EC 1.1.1.169). Catalysed by 2-dehydropantoate 2-reductase: JNX03_08890.
4) New starting compound: L-Aspartate => beta-Alanine. Reaction R00489. No gene is listed for this step.
5) (R)-Pantoate + beta-Alanine => Pantothenate. Reaction R02473. No gene is listed for this step.

## Further reactions
- 3-Aminopropanal => beta-Alanine. 3-Aminopropanal + NAD+ + H2O <=> beta-Alanine + NADH + H+ (R00904, EC 1.2.1.3). Catalysed by aldehyde dehydrogenase (NAD+): JNX03_12660, JNX03_14925, JNX03_15035.
- Pantetheine 4'-phosphate <=> Dephospho-CoA. Dephospho-CoA + H2O <=> Pantetheine 4'-phosphate + AMP (R03036, EC 3.6.1.9). Catalysed by nucleoside triphosphate diphosphatase: mazG (JNX03_05420).
- CoA + Apo-[acyl-carrier protein] => Acyl-carrier protein + Adenosine 3',5'-bisphosphate. CoA + Apo-[acyl-carrier protein] <=> Adenosine 3',5'-bisphosphate + Acyl-carrier protein (R01625, EC 2.7.8.7). Catalysed by holo-[acyl-carrier protein] synthase: JNX03_11015.
- Pyruvate => (S)-2-Acetolactate. (S)-2-Acetolactate + CO2 <=> 2 Pyruvate (R00226, EC 2.2.1.6). Catalysed by acetolactate synthase I/II/III large subunit: JNX03_03480, JNX03_08915, JNX03_12515, JNX03_15920; acetolactate synthase I/III small subunit: ilvN (JNX03_03475).
- (S)-2-Acetolactate => (R)-2,3-Dihydroxy-3-methylbutanoate. (R)-2,3-Dihydroxy-3-methylbutanoate + NADP+ <=> (S)-2-Acetolactate + NADPH + H+ (R04439, EC 1.1.1.86). Catalysed by ketol-acid reductoisomerase: ilvC (JNX03_06785).
- (R)-2,3-Dihydroxy-3-methylbutanoate => 3-Methyl-2-oxobutanoic acid. (R)-2,3-Dihydroxy-3-methylbutanoate <=> 3-Methyl-2-oxobutanoic acid + H2O (R04441, EC 4.2.1.9). Catalysed by dihydroxy-acid dehydratase: ilvD (JNX03_14475).
- Pantetheine => Pantetheine 4'-phosphate. ATP + Pantetheine <=> ADP + Pantetheine 4'-phosphate (R02971, EC 2.7.1.33). Catalysed by type III pantothenate kinase: JNX03_06115.
- N-((R)-Pantothenoyl)-L-cysteine => (R)-4'-Phosphopantothenoyl-L-cysteine. ATP + N-((R)-Pantothenoyl)-L-cysteine <=> ADP + (R)-4'-Phosphopantothenoyl-L-cysteine (R04391, EC 2.7.1.33). Catalysed by type III pantothenate kinase: JNX03_06115.

## Modules complete in this genome
- Valine/isoleucine biosynthesis, pyruvate => valine / 2-oxobutanoate => isoleucine (M00019)
- Pyrimidine degradation, uracil => beta-alanine, thymine => 3-aminoisobutanoate (M00046)
- Coenzyme A biosynthesis, pantothenate => CoA (M00120)
